Organism: Caulobacter vibrioides OR37. Proteins placed by automatic annotation (unreviewed entries).

Sub-pathway: (R)-pantoate from 3-methyl-2-oxobutanoate
Step 1 of 2: 3-methyl-2-oxobutanoate hydroxymethyltransferase (EC 2.1.2.11). Genes: panB (OR37_00045, R0ENU1)
  (6R)-5,10-methylene-5,6,7,8-tetrahydrofolate + 3-methyl-2-oxobutanoate + H2O = 2-dehydropantoate + (6S)-5,6,7,8-tetrahydrofolate [RHEA:11824]
Step 2 of 2: 2-dehydropantoate 2-reductase (EC 1.1.1.169). Genes: OR37_00665 (R0D4N1)
  (R)-pantoate + NADP(+) = 2-dehydropantoate + NADPH + H(+) [RHEA:16233]

Sub-pathway: beta-alanine from L-aspartate
Step 1 of 1: aspartate 1-decarboxylase (EC 4.1.1.11). Genes: panD (OR37_01453, R0D238)
  L-aspartate + H(+) = beta-alanine + CO2 [RHEA:19497]

Sub-pathway: (R)-pantothenate from (R)-pantoate and beta-alanine
Step 1 of 1: pantoate--beta-alanine ligase (AMP-forming) (EC 6.3.2.1). Genes: panC (OR37_02398, R0E830)
  (R)-pantoate + beta-alanine + ATP = (R)-pantothenate + AMP + diphosphate + H(+) [RHEA:10912]

Pathway: (R)-pantothenate biosynthesis (cofactor biosynthesis) in Caulobacter vibrioides OR37.
